A KEGG organism pathway
Organism: Anaplasma marginale Florida (Prokaryotes > Bacteria > Alphaproteobacteria > Anaplasma)
The steps and any description are KEGG's general ones. This genome's genes are matched to them by orthology.

## Reaction sequence 1
(1) L-Proline => (S)-1-Pyrroline-5-carboxylate. L-Proline + Quinone <=> (S)-1-Pyrroline-5-carboxylate + Hydroquinone (R01253, EC 1.5.5.2). Catalysed by RHH-type transcriptional regulator, proline utilization regulon repressor / proline dehydrogenase / delta 1-pyrroline-5-carboxylate dehydrogenase: putA (AMF_435).
(2) (S)-1-Pyrroline-5-carboxylate <=> L-Glutamate 5-semialdehyde. L-Glutamate 5-semialdehyde <=> (S)-1-Pyrroline-5-carboxylate + H2O (R03314). Non-enzymatic.
(3) L-Glutamate 5-semialdehyde => L-Glutamate. L-Glutamate 5-semialdehyde + NADP+ + H2O <=> L-Glutamate + NADPH + H+ (R13148, EC 1.2.1.88). Catalysed by RHH-type transcriptional regulator, proline utilization regulon repressor / proline dehydrogenase / delta 1-pyrroline-5-carboxylate dehydrogenase: putA.

## Further reactions
L-Glutamate 5-semialdehyde => L-Glutamate. L-Glutamate 5-semialdehyde + NAD+ + H2O <=> L-Glutamate + NADH + H+ (R00245, EC 1.2.1.88). Catalysed by RHH-type transcriptional regulator, proline utilization regulon repressor / proline dehydrogenase / delta 1-pyrroline-5-carboxylate dehydrogenase: putA.
(S)-1-Pyrroline-5-carboxylate => L-Glutamate. (S)-1-Pyrroline-5-carboxylate + NAD+ + 2 H2O <=> L-Glutamate + NADH + H+ (R00707, EC 1.2.1.88). Catalysed by RHH-type transcriptional regulator, proline utilization regulon repressor / proline dehydrogenase / delta 1-pyrroline-5-carboxylate dehydrogenase: putA.
L-4-Hydroxyglutamate semialdehyde => L-erythro-4-Hydroxyglutamate. L-erythro-4-Hydroxyglutamate + NADH + H+ <=> L-4-Hydroxyglutamate semialdehyde + NAD+ + H2O (R05051, EC 1.2.1.88). Catalysed by RHH-type transcriptional regulator, proline utilization regulon repressor / proline dehydrogenase / delta 1-pyrroline-5-carboxylate dehydrogenase: putA.
L-erythro-4-Hydroxyglutamate => (4R)-4-Hydroxy-2-oxoglutarate. L-erythro-4-Hydroxyglutamate + 2-Oxoglutarate <=> (4R)-4-Hydroxy-2-oxoglutarate + L-Glutamate (R05052, EC 2.6.1.1). Catalysed by aspartate aminotransferase: aatA (AMF_382).
L-1-Pyrroline-3-hydroxy-5-carboxylate => L-erythro-4-Hydroxyglutamate. L-1-Pyrroline-3-hydroxy-5-carboxylate + NAD+ + 2 H2O <=> L-erythro-4-Hydroxyglutamate + NADH + H+ (R04444, EC 1.2.1.88). Catalysed by RHH-type transcriptional regulator, proline utilization regulon repressor / proline dehydrogenase / delta 1-pyrroline-5-carboxylate dehydrogenase: putA.
L-1-Pyrroline-3-hydroxy-5-carboxylate => L-erythro-4-Hydroxyglutamate. L-1-Pyrroline-3-hydroxy-5-carboxylate + NADP+ + 2 H2O <=> L-erythro-4-Hydroxyglutamate + NADPH + H+ (R04445, EC 1.2.1.88). Catalysed by RHH-type transcriptional regulator, proline utilization regulon repressor / proline dehydrogenase / delta 1-pyrroline-5-carboxylate dehydrogenase: putA.

This pathway is Arginine and proline metabolism - Anaplasma marginale Florida.
KEGG pathway amf00330
Class: Metabolism > Amino acid metabolism

## Modules complete in this genome
Proline degradation, proline => glutamate (M00970)
